RNA biosynthesis > transcriptional regulation > transcriptional co-activator (P15)
Carica papaya, MapMan bin assignment (PLAZA 5.0)

Identifier: 15.5.53
Parent bin: RNA biosynthesis > transcriptional regulation

Genes assigned to this bin (3):
- Cpa.g.sc37.10
- Cpa.g.sc96.34
- Cpa.g.sc634.3
